# Butanoate metabolism - Streptococcus pyogenes MGAS5005 (serotype M1)
KEGG pathway spz00650
Organism: Streptococcus pyogenes MGAS5005 (serotype M1) (Prokaryotes > Bacteria > Bacilli > Streptococcus)
Derived from the reference map by orthology, which does not show that the pathway is active here.
Class: Metabolism > Carbohydrate metabolism

Ketone body biosynthesis, acetyl-CoA => acetoacetate/3-hydroxybutyrate/acetone (module M00088, partly present)
1) Acetyl-CoA <=> Acetoacetyl-CoA. 2 Acetyl-CoA <=> CoA + Acetoacetyl-CoA (R00238, EC 2.3.1.9). Catalysed by acetyl-CoA C-acetyltransferase: M5005_Spy0119, M5005_Spy0432, atoB (M5005_Spy1344).
2) Acetoacetyl-CoA + Acetyl-CoA => (S)-3-Hydroxy-3-methylglutaryl-CoA. (S)-3-Hydroxy-3-methylglutaryl-CoA + CoA <=> Acetyl-CoA + H2O + Acetoacetyl-CoA (R01978, EC 2.3.3.10). Catalysed by hydroxymethylglutaryl-CoA synthase: mvaS.1 (M5005_Spy0687).
3) (S)-3-Hydroxy-3-methylglutaryl-CoA => Acetoacetate + Acetyl-CoA. Reaction R01360. No gene is listed for this step.
4) Acetoacetate <=> (R)-3-Hydroxybutanoate. (R)-3-Hydroxybutanoate + NAD+ <=> Acetoacetate + NADH + H+ (R01361, EC 1.1.1.30). Catalysed by 3-hydroxybutyrate dehydrogenase: M5005_Spy1347.
5) From the product of step 3: Acetoacetate => Acetone. Reaction R01366. No gene is listed for this step.

Further reactions
- Succinate semialdehyde => Succinate. Succinate semialdehyde + NAD+ + H2O <=> Succinate + NADH + H+ (R00713, EC 1.2.1.16). Catalysed by succinate-semialdehyde dehydrogenase / glutarate-semialdehyde dehydrogenase: gabD (M5005_Spy0790).
- Succinate semialdehyde => Succinate. Succinate semialdehyde + NADP+ + H2O <=> Succinate + NADPH + H+ (R00714, EC 1.2.1.16, 1.2.1.79). Catalysed by succinate-semialdehyde dehydrogenase / glutarate-semialdehyde dehydrogenase: gabD.
- Acetoacetyl-CoA <=> Acetoacetate. Acetoacetyl-CoA + Acetate <=> Acetoacetate + Acetyl-CoA (R01359, EC 2.8.3.8). Catalysed by acetate CoA/acetoacetate CoA-transferase alpha subunit: atoD.2 (M5005_Spy0120), atoD.1 (M5005_Spy1345); acetate CoA/acetoacetate CoA-transferase beta subunit: M5005_Spy0121, atoA (M5005_Spy1346).
- Propan-2-ol <=> Acetone. Propan-2-ol + NAD+ <=> Acetone + NADH + H+ (R10703, EC 1.1.1.-). Catalysed by alcohol dehydrogenase: M5005_Spy0834.
- Pyruvate => Acetyl-CoA. Acetyl-CoA + Formate <=> CoA + Pyruvate (R00212, EC 2.3.1.54). Catalysed by formate C-acetyltransferase: pfl (M5005_Spy1569).
- (R)-Acetoin <=> (R,R)-Butane-2,3-diol. (R,R)-Butane-2,3-diol + NAD+ <=> (R)-Acetoin + NADH + H+ (R02946, EC 1.1.1.4). Catalysed by meso-butanediol dehydrogenase / (S,S)-butanediol dehydrogenase / diacetyl reductase: M5005_Spy0534.
- Diacetyl => (R)-Acetoin. (R)-Acetoin + NAD+ <=> Diacetyl + NADH + H+ (R02855, EC 1.1.1.303). Catalysed by meso-butanediol dehydrogenase / (S,S)-butanediol dehydrogenase / diacetyl reductase: M5005_Spy0534.
- Diacetyl => (S)-Acetoin. Diacetyl + NADH + H+ <=> (S)-Acetoin + NAD+ (R09078, EC 1.1.1.304). Catalysed by meso-butanediol dehydrogenase / (S,S)-butanediol dehydrogenase / diacetyl reductase: M5005_Spy0534.
- (S)-Acetoin <=> (S,S)-Butane-2,3-diol. (S,S)-Butane-2,3-diol + NAD+ <=> (S)-Acetoin + NADH + H+ (R03707, EC 1.1.1.76). Catalysed by meso-butanediol dehydrogenase / (S,S)-butanediol dehydrogenase / diacetyl reductase: M5005_Spy0534.
- Butanal => Butanoyl-CoA. Butanal + CoA + NAD+ <=> Butanoyl-CoA + NADH + H+ (R01172, EC 1.2.1.10). Catalysed by acetaldehyde dehydrogenase / alcohol dehydrogenase: adh2 (M5005_Spy0039).
- Butanoyl-CoA <=> Butanoic acid. Butanoyl-CoA + Acetate <=> Butanoic acid + Acetyl-CoA (R01179, EC 2.8.3.8). Catalysed by acetate CoA/acetoacetate CoA-transferase alpha subunit: atoD.2, atoD.1; acetate CoA/acetoacetate CoA-transferase beta subunit: M5005_Spy0121, atoA.
- Glutaconyl-1-CoA => Crotonoyl-CoA. Glutaconyl-1-CoA <=> Crotonoyl-CoA + CO2 (R03028, EC 1.3.8.6, 7.2.4.5). Catalysed by carboxybiotin decarboxylase: M5005_Spy0897, oadB (M5005_Spy0903); glutaconyl-CoA/methylmalonyl-CoA decarboxylase subunit gamma: M5005_Spy0896, M5005_Spy0902.
- meso-2,3-Butanediol <=> (R)-Acetoin. meso-2,3-Butanediol + NAD+ <=> (R)-Acetoin + NADH + H+ (R10505, EC 1.1.1.-). Catalysed by meso-butanediol dehydrogenase / (S,S)-butanediol dehydrogenase / diacetyl reductase: M5005_Spy0534.

Compounds on the reference map, across all species
Pyruvate; Acetyl-CoA; L-Glutamate; 2-Oxoglutarate; Succinate; Succinyl-CoA; Fumarate; Methanol; Butanoyl-CoA; Acetoacetate; Acetone; Succinate semialdehyde; Butanoic acid; Acetoacetyl-CoA; 4-Aminobutanoate; (S)-3-Hydroxy-3-methylglutaryl-CoA; (R)-Malate; Diacetyl; (R)-Acetoin; Crotonoyl-CoA; 4-Hydroxybutanoic acid; (R)-3-Hydroxybutanoate; (S)-3-Hydroxybutanoyl-CoA; Maleic acid; Butanal; (S)-Acetoin; Propan-2-ol; Vinylacetyl-CoA; Glutaconyl-1-CoA; Butanoylphosphate; 2-Hydroxyglutarate; (R,R)-Butane-2,3-diol; (S,S)-Butane-2,3-diol; 2-Hydroxyglutaryl-CoA; (R)-3-Hydroxybutanoyl-CoA; (R)-3-((R)-3-Hydroxybutanoyloxy)butanoate; (S)-2-Acetolactate; 1-Butanol; Poly-beta-hydroxybutyrate; 3-Butynoate; 3-Butyn-1-al; 3-Butyn-1-ol; 4-Hydroxybutyryl-CoA; Methyl acetate; meso-2,3-Butanediol; Propane; Butane

Related pathways
- Glycolysis / Gluconeogenesis; Citrate cycle (TCA cycle); Alanine, aspartate and glutamate metabolism; Arginine and proline metabolism; Pyruvate metabolism; Vitamin B6 metabolism
